Organism: Lonicera japonica
Source: MapMan bin assignment (PLAZA 5.0)

Genes assigned to this bin (2):
- Lj1A14G70
- Lj1C336G0

MapMan bin: Chromatin organisation > post-translational histone modification > histone acetylation > NuA4 histone acetyltransferase complex > module shared with NuA4/SWR1 complexes > recruitment factor component SWC4
Identifier: 12.3.1.1.5.3
Parent bin: Chromatin organisation > post-translational histone modification > histone acetylation > NuA4 histone acetyltransferase complex > module shared with NuA4/SWR1 complexes
